Organism: Allium sativum
Source: MapMan bin assignment (PLAZA 5.0)

Genes assigned to this bin (1):
- Asa1G02089

MapMan bin: Secondary metabolism > phenolics > flavonoid biosynthesis > polyketide/acetate pathway > hydroxyacyl-CoA dehydrogenase (HCD)
Identifier: 9.2.2.1.2
Parent bin: Secondary metabolism > phenolics > flavonoid biosynthesis > polyketide/acetate pathway
